Glutathione metabolism in Qingshengfaniella alkalisoli

Class: Sulfur metabolism. Proteins placed by automatic annotation (unreviewed entries).

Member: gamma-glutamyltransferase (EC 2.3.2.2); glutathione gamma-glutamate hydrolase (EC 3.4.19.13). Genes: ggt (FPZ52_03685, A0A5B8J2S0)
  an N-terminal (5-L-glutamyl)-[peptide] + an alpha-amino acid = 5-L-glutamyl amino acid + an N-terminal L-alpha-aminoacyl-[peptide] [RHEA:23904]
  glutathione + H2O = L-cysteinylglycine + L-glutamate [RHEA:28807]
  an S-substituted glutathione + H2O = an S-substituted L-cysteinylglycine + L-glutamate [RHEA:59468]
Member: glutathione gamma-glutamate hydrolase (EC 3.4.19.13); gamma-glutamyltransferase (EC 2.3.2.2). Genes: ggt (FPZ52_11590, A0A5B8J0F8)
  an S-substituted glutathione + H2O = an S-substituted L-cysteinylglycine + L-glutamate [RHEA:59468]
  an N-terminal (5-L-glutamyl)-[peptide] + an alpha-amino acid = 5-L-glutamyl amino acid + an N-terminal L-alpha-aminoacyl-[peptide] [RHEA:23904]
  glutathione + H2O = L-cysteinylglycine + L-glutamate [RHEA:28807]
